Organism: Mus musculus (translated from human by orthology)
Modification: phosphorylation

Substrates and sites (the sources may list a subunit or partner of the modifying enzyme):
1. Anxa1: Ser5 [HPRD, KEA, PhosphoSite, REACH, RLIMS-P, SIGNOR, Sparser, phosphoELM; PMID 15485879, 20068231, 20180991, 20932259, 21280599, 24103589, 24465463, 26218331, 33523920, 34158860]
2. Eef2k: Ser77 [HPRD, PhosphoSite, REACH, SIGNOR, dbPTM, phosphoELM; PMID 21112387]
3. Myh9: Ser1799 [PhosphoSite]; Ser1803 [KEA, PhosphoSite, phosphoELM; PMID 18394644]; Ser1808 [KEA, PhosphoSite, phosphoELM; PMID 18394644]; Thr1931 [PhosphoSite]
4. Plcg2: Ser1164 [PhosphoSite, REACH, SIGNOR, Sparser; PMID 22759789]
5. Rhoa: Ser188 [PhosphoSite]
6. Tmod1: Ser2 [PhosphoSite, REACH; PMID 28226242]; Thr54 [PhosphoSite, REACH; PMID 28226242]
7. [this protein]: Thr1163 [KEA, PhosphoSite; PMID 18365021]; Ser1191 [KEA, PhosphoSite; PMID 18365021]; Ser1193 [KEA, PhosphoSite; PMID 18365021]; Ser1255 [KEA, PhosphoSite, RLIMS-P; PMID 18365021, 28220887]; Ser1258 [KEA, PhosphoSite; PMID 18365021]; Thr1265 [KEA, PhosphoSite; PMID 18365021]; Ser1271 [KEA, PhosphoSite; PMID 18365021]; Ser1360 [KEA, PhosphoSite; PMID 18365021]; Ser1386 [KEA, PhosphoSite; PMID 18365021]; Ser1390 [KEA, PhosphoSite; PMID 18365021]; Ser1403 [HPRD, KEA, PhosphoSite; PMID 18365021]; Thr1404 [KEA, PhosphoSite; PMID 18365021]; Ser1406 [KEA, PhosphoSite; PMID 18365021]; Ser1445 [KEA, PhosphoSite; PMID 18365021]; Ser1463 [KEA, PhosphoSite; PMID 18365021]; Ser1480 [KEA, PhosphoSite, RLIMS-P; PMID 18365021, 25079291]; Ser1491 [KEA, PhosphoSite; PMID 18365021]; Thr1503 [KEA, PhosphoSite; PMID 18365021]; Ser1506 [KEA, PhosphoSite; PMID 18365021]; Ser1511 [HPRD, PhosphoSite, RLIMS-P; PMID 18365021]; Ser1565 [KEA, PhosphoSite, RLIMS-P; PMID 15781465, 18365021, 25079291, 28220887]; Ser1567 [HPRD, PhosphoSite, RLIMS-P; PMID 18365021]; Ser1598 [KEA, PhosphoSite; PMID 18365021]; Ser1613 [KEA, PhosphoSite; PMID 18365021]; Ser1697 [KEA, PhosphoSite; PMID 18365021]; Ser1849 [KEA, PhosphoSite; PMID 18365021]; Ser1858 [KEA, PhosphoSite; PMID 18365021]

Enzyme: Trpm7
Protein name: Transient receptor potential cation channel subfamily M member 7